# Polyketide sugar unit biosynthesis - Azospirillum doebereinerae
KEGG pathway adj00523
Organism: Azospirillum doebereinerae (Prokaryotes > Bacteria > Alphaproteobacteria > Azospirillum)
Derived from the reference map by orthology, which does not show that the pathway is active here.
Class: Metabolism > Metabolism of terpenoids and polyketides

## dTDP-L-Rha biosynthesis, Glc-1P => dTDP-L-Rha (module M00793, complete in this genome)
1) D-Glucose 1-phosphate => dTDP-glucose. dTTP + D-Glucose 1-phosphate <=> Diphosphate + dTDP-glucose (R02328, EC 2.7.7.24). Catalysed by glucose-1-phosphate thymidylyltransferase: rfbA (ACIU1J_31520).
2) dTDP-glucose => dTDP-4-oxo-6-deoxy-D-glucose. dTDP-glucose <=> dTDP-4-oxo-6-deoxy-D-glucose + H2O (R06513, EC 4.2.1.46). Catalysed by dTDP-glucose 4,6-dehydratase: rfbB (ACIU1J_31510).
3) dTDP-4-oxo-6-deoxy-D-glucose <=> dTDP-4-dehydro-beta-L-rhamnose (R06514, EC 5.1.3.13). Catalysed by dTDP-4-dehydrorhamnose 3,5-epimerase: ACIU1J_31400, rfbC (ACIU1J_31505).
4) dTDP-4-dehydro-beta-L-rhamnose => dTDP-L-rhamnose. dTDP-L-rhamnose + NADP+ <=> dTDP-4-dehydro-beta-L-rhamnose + NADPH + H+ (R02777, EC 1.1.1.133). Catalysed by dTDP-4-dehydrorhamnose reductase: rfbD (ACIU1J_31515).

## Modules complete in this genome
- dTDP-L-Rha biosynthesis, Glc-1P => dTDP-L-Rha (M00793)
